LOC105045494 targets
Elaeis guineensis, PlantRegMap

Product: transcription factor TGA2.3
Method: promoter scan with the factor's binding motif, no further support

Genes with the motif in their promoter (239):
LOC105052784, LOC105055121, LOC105050652, LOC105045844, LOC105037081, LOC105032050, LOC105047709, LOC105039259, LOC105055859, LOC105038013, LOC105047889, LOC105049329, LOC105033845, LOC105051819, LOC105033533, LOC105056675, LOC105042991, LOC105043656, LOC105040277, LOC105056384, LOC105046185, LOC105059146, LOC105046758, LOC105053208, LOC105055443,
LOC105042879, LOC105046189, LOC105046135, LOC105042658, LOC105055236, LOC105038424, LOC105061128, LOC105047195, LOC105044904, LOC105040414, LOC105050044, LOC105034013, LOC105046987, LOC105055297, LOC105054237, LOC105045404, LOC105055857, LOC105054914, LOC105043679, LOC105048921, LOC105034988, LOC105058325, LOC105052846, LOC105048979, LOC105060477,
LOC105051291, LOC105033112, LOC105046956, LOC105035178, LOC105055111, LOC105055739, LOC105052514, LOC105035240, LOC105057274, LOC105059272, LOC105035165, LOC105045496, LOC105044727, LOC105047433, LOC105046966, LOC105039706, LOC105059926, LOC105052785, LOC105053951, LOC105048754, LOC105046582, LOC105055287, LOC105058167, LOC105055340, LOC105049967,
LOC105046276, LOC105034673, LOC105056797, LOC105042701, LOC105039184, LOC105040451, LOC105060772, LOC105057259, LOC105047477, LOC105036621, LOC105040449, LOC105050621, LOC105054757, LOC105061436, LOC105035853, LOC105038428, LOC105057151, LOC105053250, LOC105042389, LOC105045930, LOC105041363, LOC105033476, LOC105052574, LOC105042519, LOC105055580,
LOC105047757, LOC105044123, TRNAI-UAU, LOC105059326, LOC105048107, LOC105059896, LOC105045569, LOC105050055, LOC105040575, LOC105043256, LOC105042378, LOC105035104, LOC105052308, LOC105032534, LOC105044919, LOC105041587, LOC105037743, LOC105033596, LOC105036346, LOC105040442, LOC105032481, LOC105032102, LOC105038246, LOC105060008, LOC105058928,
LOC105050948, LOC105061460, LOC105058557, LOC105038222, LOC105061048, LOC105043742, LOC105060973, LOC105039862, LOC105049524, LOC105054311, LOC105057261, LOC105047875, LOC105036598, LOC105047252, LOC105037120, LOC105032828, LOC105043702, LOC105057231, LOC105040960, LOC105053788, LOC105047351, TRNAF-GAA, LOC105050914, LOC105038102, LOC105040844,
LOC105037033, LOC105038324, LOC105061099, LOC105049725, LOC105059529, LOC105045885, LOC105046448, LOC105060427, LOC105032764, LOC105056097, LOC105036760, LOC105045632, LOC105055088, LOC105056248, LOC105046855, LOC105039992, LOC105046152, LOC105060389, LOC105051580, LOC105061535, LOC105042695, LOC105042934, LOC105043735, LOC105032348, LOC105048046,
LOC105037383, LOC105033024, LOC105040215, LOC105047989, LOC105059574, LOC105059522, LOC105054280, LOC105043381, LOC105036995, LOC105055856, LOC105041650, LOC105040214, LOC105054588, LOC105036428, LOC105047836, LOC105053685, LOC105036199, LOC105037879, LOC105059762, LOC105032707, LOC105033589, LOC105036069, LOC105057186, LOC105034067, LOC105036255,
LOC105038173, LOC105033452, LOC105049330, LOC105034871, LOC105051120, LOC105057441, LOC105036493, LOC105058267, LOC105057936, LOC105053807, LOC105034118, LOC105036123, LOC105057333, LOC105051055, LOC105053606, LOC105057721, LOC105053867, LOC105051813, LOC105035611, LOC105060154, LOC105035523, LOC105049956, LOC105054932, LOC105039865, LOC105056374,
LOC105039393, LOC105052883, LOC105052365, LOC105056186, LOC105042524, LOC105038750, LOC105047364, LOC105055614, LOC105044649, LOC105048517, LOC105035572, LOC105054973, LOC105050850, LOC105043881
